2'-deoxymugineic acid phytosiderophore biosynthesis

Organism: Zea mays Oh43
Source: MaizeGDB_E2P2_Oh43 E2P2 pathway table (computationally predicted pathway/genome database)

Identifier: PWY-5912
Synonyms: DMA biosynthesis; Fe acquisition; iron acquisition; strategy II Fe-acquisition
Pathway class: Siderophore and Metallophore Biosynthesis
Linked pathways: 2'-deoxymugineate -> iron reduction and absorption -> Fe(III)-phytosiderophore transport -> hydroxylated mugineic acid phytosiderophore biosynthesis
Expected taxonomic range: Poaceae
Expected taxonomic range: Poaceae
References: PMID 16926158, 18034312, 15781441, 17951455, 11346963

Summary (from the reference record of this pathway):
Higher plants display different mechanisms of iron absorption the dicots and non-grass monocots extrude both protons and reducing substances from the roots and increase ferric reductases activity in the root plasma membrane in response to Fe deficiency referred to as Strategy I or iron reduction and absorption. The graminaceous monocots or Strategy II plants solubilize Fe by secreting phytosiderophores or mugineate's as seen in Fe(III)-phytosiderophore transport. The uptake is said to be facilitated by a putative transporter for the phytosiderophore-ferric Fe(III)-PS complex without a reduction process. The secreted mugineate's solubilize Fe3+ in the rhizosphere and is reabsorbed as Fe(III)-MA complex into the root plasma membrane [PMID 15781441]. Among the grasses rice is the least efficient in Fe uptake and is prone to Fe deficiency. A mutant isolated with a defective nicotianamine transferase 1 NAAT enzyme exhibited higher Fe accumulation, it is shown that the interruption of MA biosynthesis increases the plant's potential to trigger latent Fe-accumulation systems in rice [PMID 17951455]. NAS and NAATactivities have to increase for a corresponding increase in the secretion of MA's in Fe-deficient plants. Metabolic engineering of these enzymes in Fe-deficient crops is a desired goal in agricultural biotechnology. Hordeum vulgare is resistant to Fe deficiency and most of the genes and corresponding enzymes of mugineate biosynthetic pathway have been isolated and characterized [PMID 11346963]. All these enzymes are expressed in roots of Fe-deficient plants.

Reaction steps:
1. ATP + L-methionine + H2O => S-adenosyl-L-methionine + phosphate + diphosphate (EC 2.5.1.6; S-ADENMETSYN-RXN)
   enzyme: methionine adenosyltransferase, encoded by Zm00039ab132240, Zm00039ab339130, Zm00039ab347780, Zm00039ab362550, Zm00039ab426580
2. S-adenosyl-L-methionine => 3 H+ + L-nicotianamine + 3 S-methyl-5'-thioadenosine (EC 2.5.1.43; 2.5.1.43-RXN)
   enzyme: nicotianamine synthase, encoded by Zm00039ab014990, Zm00039ab015000, Zm00039ab053240, Zm00039ab223220, Zm00039ab338100, Zm00039ab403930, Zm00039ab403950, Zm00039ab404030, Zm00039ab404050, Zm00039ab404080
3. L-nicotianamine + 2-oxoglutarate <=> L-glutamate + 3''-deamino-3''-oxonicotianamine (EC 2.6.1.80; 2.6.1.80-RXN)
   enzyme: nicotianamine aminotransferase, encoded by Zm00039ab114440, Zm00039ab167690, Zm00039ab181500, Zm00039ab206160, Zm00039ab207890, Zm00039ab245970
4. 3''-deamino-3''-oxonicotianamine + NAD(P)H + H+ => 2'-deoxymugineate + NAD(P)+ (EC 1.1.1.285; 1.1.1.285-RXN)
   enzyme: 3''-deamino-3''-oxonicotianamine reductase, encoded by Zm00039ab010370, Zm00039ab026120, Zm00039ab082020, Zm00039ab082040, Zm00039ab101440, Zm00039ab429440, Zm00039ab432840

Genes (28): Zm00039ab132240, Zm00039ab339130, Zm00039ab347780, Zm00039ab362550, Zm00039ab426580, Zm00039ab014990, Zm00039ab015000, Zm00039ab053240, Zm00039ab223220, Zm00039ab338100, Zm00039ab403930, Zm00039ab403950, Zm00039ab404030, Zm00039ab404050, Zm00039ab404080, Zm00039ab114440, Zm00039ab167690, Zm00039ab181500, Zm00039ab206160, Zm00039ab207890, Zm00039ab245970, Zm00039ab010370, Zm00039ab026120, Zm00039ab082020, Zm00039ab082040, Zm00039ab101440, Zm00039ab429440, Zm00039ab432840
